# Carotenoid biosynthesis - Oenococcus oeni
KEGG pathway ooe00906
Organism: Oenococcus oeni (Prokaryotes > Bacteria > Bacilli > Oenococcus)
Derived from the reference map by orthology, which does not show that the pathway is active here.
Class: Metabolism > Metabolism of terpenoids and polyketides

Reactions
- Geranylgeranyl diphosphate => Prephytoene diphosphate. 2 Geranylgeranyl diphosphate <=> Diphosphate + Prephytoene diphosphate (R02065, EC 2.5.1.32). Catalysed by 15-cis-phytoene synthase: OEOE_0064.
- Prephytoene diphosphate => 15-cis-Phytoene. Prephytoene diphosphate <=> Diphosphate + 15-cis-Phytoene (R04218, EC 2.5.1.32). Catalysed by 15-cis-phytoene synthase: OEOE_0064.
- Prephytoene diphosphate => 15-cis-Phytoene. Prephytoene diphosphate <=> all-trans-Phytoene + Diphosphate (R07270, EC 2.5.1.32). Catalysed by 15-cis-phytoene synthase: OEOE_0064.

Compounds on the reference map, across all species
Geranylgeranyl diphosphate; trans,trans-Farnesyl diphosphate; beta-Carotene; Prephytoene diphosphate; Presqualene diphosphate; all-trans-Phytoene; all-trans-Phytofluene; 15-cis-Phytoene; all-trans-zeta-Carotene; all-trans-Neurosporene; Lycopene; alpha-Carotene; beta-Zeacarotene; gamma-Carotene; Abscisate; Zeaxanthin; Antheraxanthin; Astaxanthin; Canthaxanthin; Capsanthin; Capsorubin; delta-Carotene; Zeinoxanthin; beta-Cryptoxanthin; Echinenone; Lutein; Neoxanthin; Violaxanthin; Strigol; Phaseic acid; 9'-cis-Neoxanthin; 9-cis-Violaxanthin; Xanthoxin; Xanthoxic acid; Abscisic aldehyde; Abscisic alcohol; 8'-Hydroxyabscisate; 9,9'-dicis-zeta-Carotene; 7,9,7',9'-tetracis-Lycopene; 1'-Hydroxy-gamma-carotene; 1'-Hydroxytorulene; 1'-Hydroxy-gamma-carotene glucoside; 1'-Hydroxy-gamma-carotene glucoside ester; 3,4-Dehydrolycopene; 3,4-Dehydrorhodopin; Anhydrorhodovibrin; Rhodovibrin; Hydroxyspirilloxanthin; Spirilloxanthin; 2-Ketospirilloxanthin; 2,2'-Diketospirilloxanthin; 3,4-Dihydroanhydrorhodovibrin; 3',4'-Dihydrorhodovibrin; 3,4,3',4'-Tetrahydrospirilloxanthin; Chloroxanthin; 3,4-Dihydrospheroidene; Demethylspheroidene; Spheroidene; Hydroxyspheroidene; Spheroidenone; Hydroxyspheroidenone; Chlorobactene; Hydroxychlorobactene; Hydroxychlorobactene glucoside; Hydroxychlorobactene glucoside ester; (2'S)-Deoxymyxol 2'-(2,4-di-O-methyl-alpha-L-fucoside); (3R,2'S)-Myxol 2'-(2,4-di-O-methyl-alpha-L-fucoside); (2'S)-Deoxymyxol 2'-alpha-L-fucoside; (3R,2'S)-Myxol 2'-alpha-L-fucoside; (3S,2'S)-4-Ketomyxol 2'-alpha-L-fucoside; Isorenieratene; 3'-Hydroxyechinenone; 3-Hydroxyechinenone; Phoenicoxanthin; Adonixanthin; Zeaxanthin diglucoside; Abscisic acid glucose ester; Dihydrophaseic acid; alpha-Cryptoxanthin; Thermocryptoxanthin; Thermozeaxanthin; Thermobiszeaxanthin; 4,4'-Diapophytoene; 4,4'-Diaponeurosporene; 4,4'-Diaponeurosporenic acid; Glucosyl-4,4'-diaponeurosporenoate; Staphyloxanthin; Rhodopinal; Rhodopinal glucoside; (2S,2'S)-Oscillol; (2S,2'S)-Oscillol 2,2'-di(alpha-L-fucoside); epsilon-Carotene; R.g.-Keto I; R.g.-Keto III; Thiothece-474; Okenone; Caloxanthin; Nostoxanthin; 7,8-Dihydro-beta-carotene; beta-Isorenieratene; Astaxanthin diester; Strigolactone ABC-rings; 5-Deoxystrigol; 7,9,9'-tricis-Neurosporene; 9,15,9'-tricis-zeta-Carotene; 15,9'-dicis-Phytofluene; 1-Hydroxy-1,2-dihydrolycopene; 4,4'-Diapolycopene; 4,4'-Diapolycopenedial
